Organism: Solanum tuberosum
Source: MapMan bin assignment (Mercator4 v7, UniTato)

Component *(Tic20-I/IV) (2):
Soltu.DM.04G031440, Soltu.DM.05G025280

Component *(Tic100) (1):
Soltu.DM.11G021260

Component *(Tic56) (1):
Soltu.DM.09G009050

Component *(Tic12) (1):
Soltu.DM.09G005440

MapMan bin: Protein translocation > chloroplast > inner envelope TIC translocation system > TIC-20 complex
Identifier: 23.1.3.1
Parent bin: Protein translocation > chloroplast > inner envelope TIC translocation system
Child terms with annotated genes: Protein translocation > chloroplast > inner envelope TIC translocation system > TIC-20 complex > component *(Tic20-I/IV) (2); Protein translocation > chloroplast > inner envelope TIC translocation system > TIC-20 complex > component *(Tic100) (1); Protein translocation > chloroplast > inner envelope TIC translocation system > TIC-20 complex > component *(Tic56) (1); Protein translocation > chloroplast > inner envelope TIC translocation system > TIC-20 complex > component *(Tic12) (1)
